Organism: Eucalyptus grandis
Source: MapMan bin assignment (PLAZA 5.0)

Genes assigned to this bin (6):
LOC104438295, Eucgr.C03854, LOC104438298, LOC104438296, LOC104438293, LOC104438294

MapMan bin: Cell wall organisation > cell wall hydroxycinnamic acids > hydroxycinnamaldehyde dehydrogenase
Identifier: 21.5.1
Parent bin: Cell wall organisation > cell wall hydroxycinnamic acids
